L-threonine biosynthesis in Parapontixanthobacter aurantiacus

Class: Amino-acid biosynthesis. Proteins placed by automatic annotation (unreviewed entries).

Sub-pathway: L-threonine from L-aspartate
Step 1 of 5: aspartate kinase (EC 2.7.2.4). Genes: GRI38_09540 (A0A844ZCI7)
  L-aspartate + ATP = 4-phospho-L-aspartate + ADP [RHEA:23776]
Step 2 of 5: aspartate-semialdehyde dehydrogenase (EC 1.2.1.11). Genes: asd (GRI38_05560, A0A844ZE15)
  L-aspartate 4-semialdehyde + phosphate + NADP(+) = 4-phospho-L-aspartate + NADPH + H(+) [RHEA:24284]
Step 4 of 5: homoserine kinase (EC 2.7.1.39). Genes: thrB (GRI38_01230, A0A844ZBU5)
  L-homoserine + ATP = O-phospho-L-homoserine + ADP + H(+) [RHEA:13985]
Step 5 of 5: threonine synthase (EC 4.2.3.1). Genes: GRI38_02335 (A0A844ZC72)
  O-phospho-L-homoserine + H2O = L-threonine + phosphate [RHEA:10840]

Not placed at a step:
Other members. Genes: GRI38_08850 (A0A844ZE22)
